# L484_012926 targets

Organism: Morus notabilis
Source: PlantRegMap
Method: promoter scan with the factor's binding motif, no further support

Genes with the motif in their promoter (347):
L484_012576, L484_027237, L484_018926, L484_013944, L484_010524, L484_023350, L484_016206, L484_003083, L484_006364, L484_011312, L484_006511, L484_003385, L484_009467, L484_003595, L484_001711, L484_024080, L484_007046, L484_026694, L484_006377, L484_018056, L484_021811, L484_020780, L484_006352, L484_022900, L484_016184,
L484_005410, L484_007845, L484_009273, L484_011443, L484_009421, L484_017388, L484_002404, L484_007794, L484_008351, L484_017723, L484_005707, L484_006459, L484_014381, L484_003537, L484_011972, L484_026790, L484_026898, L484_003659, L484_000750, L484_013385, L484_014907, L484_008194, L484_024001, L484_008562, L484_011671,
L484_024079, L484_017643, L484_005396, L484_012315, L484_005846, L484_016999, L484_018802, L484_003138, L484_019523, L484_011509, L484_019009, L484_025735, L484_012270, L484_012439, L484_002835, G-type, L484_014138, L484_015229, L484_020748, L484_024391, Major, L484_024105, L484_019626, L484_012090, L484_006116,
L484_005689, L484_013361, L484_014083, L484_014058, L484_009411, L484_011934, L484_007131, L484_015811, L484_009509, L484_023538, L484_002312, L484_018286, L484_013375, L484_023765, L484_023101, L484_000057, L484_027631, L484_021300, L484_024655, L484_016215, L484_009120, L484_012462, L484_008182, L484_025675, L484_019796,
L484_011180, L484_015662, L484_018537, L484_010223, L484_022377, L484_021073, L484_006359, L484_015240, L484_027242, L484_018542, L484_003556, L484_009886, L484_014322, L484_001023, L484_002545, L484_023945, L484_014082, L484_003059, L484_010638, L484_011654, L484_018654, L484_008546, L484_015325, L484_001766, L484_010691,
L484_027852, L484_005995, L484_014540, L484_027139, L484_015737, L484_001877, L484_026407, L484_021557, L484_017225, L484_008674, L484_025992, L484_015284, L484_008771, L484_014868, L484_020327, L484_005034, L484_000129, L484_001126, L484_020253, L484_016982, L484_016699, L484_013269, L484_027351, L484_015565, L484_023848,
L484_015302, L484_009610, L484_018656, L484_024569, L484_026242, L484_020103, L484_003472, L484_026968, L484_027244, L484_025066, L484_018506, L484_006503, L484_027236, L484_003457, L484_014291, L484_003729, L484_026666, L484_026846, L484_025625, L484_019089, L484_005738, L484_007342, L484_008589, L484_002328, L484_018320,
L484_015365, L484_026679, L484_004365, L484_025317, L484_019236, L484_019242, L484_018297, L484_013137, L484_002105, L484_002150, L484_015627, L484_004996, L484_023262, L484_020305, L484_008638, L484_017335, L484_026294, L484_004764, L484_025517, L484_023150, L484_009017, L484_005042, L484_008469, L484_007642, L484_014912,
L484_020680, L484_011166, L484_024539, L484_017445, L484_012077, L484_001977, L484_021254, L484_008990, L484_014970, L484_010261, L484_007548, L484_009104, L484_002394, L484_014133, L484_009494, L484_026819, L484_010786, L484_022231, L484_021704, L484_002825, L484_026529, L484_010514, L484_004035, L484_020569, L484_027001,
L484_006177, L484_018688, L484_015452, L484_022826, L484_002783, L484_014925, L484_020168, L484_012199, L484_005295, L484_013484, L484_027730, L484_006263, L484_027133, L484_013206, L484_007621, L484_015715, L484_016692, L484_009862, L484_017245, L484_026158, L484_001498, L484_020588, L484_019107, L484_005180, L484_007571,
L484_016666, L484_024389, L484_019586, L484_011167, L484_002855, L484_001461, L484_025558, L484_001194, L484_023586, L484_019235, L484_007916, L484_004071, L484_007812, L484_010664, L484_008916, L484_001270, L484_002115, L484_006167, L484_007937, L484_012300, L484_016751, L484_027426, L484_000226, L484_018236, L484_026756,
L484_020079, L484_000599, L484_026317, L484_003232, L484_011111, L484_024081, L484_013176, L484_027193, L484_019545, L484_003034, L484_025274, L484_026900, L484_011814, L484_003877, L484_015082, L484_009067, L484_016778, L484_021711, L484_017391, L484_003884, L484_008915, L484_009468, L484_019530, L484_001936, L484_019955,
L484_025221, L484_006351, L484_022528, L484_023718, L484_005650, L484_012909, L484_010923, L484_017460, L484_027128, L484_006711, L484_005264, L484_006338, L484_021651, L484_019383, L484_018896, L484_019785, L484_023959, L484_020361, L484_027439, L484_015606, L484_005489, L484_018475, L484_001190, L484_008993, L484_006742,
L484_021935, L484_007264, L484_017717, L484_021514, L484_020401, L484_010585, L484_022998, L484_025426, L484_011815, L484_018747, L484_012122, L484_005385, L484_011961, L484_005471, L484_012295, L484_017027, L484_025308, L484_008099, L484_010102, L484_027636, L484_021921, L484_014600
